Leuconostoc mesenteroides subsp. suionicum strain LT-38 (Tjmoutinho/Lactobacillus): Sphingolipid metabolism
Organism: Leuconostoc suionicum
4 reactions and 5 genes.
The model file names no subsystems; reactions are grouped by the subsystem or pathway that their identifiers have in BiGG, VMH, KEGG or MetaCyc, so a group may be only a fragment of its pathway.

1. beta-D-Galactosyl-1,4-beta-D-glucosylceramide galactohydrolase (rxn11567_c), EC 3.2.1.23
   H2O + LacCer <=> Galactose + Glucocerebroside  (cytosol)
   Genes: 1511761_._4_._peg_._1057 or 1511761_._4_._peg_._1511

2. beta-D-Galactosyl-1,4-beta-D-glucosylceramide galactohydrolase (rxn02409_c), EC 3.2.1.23
   H2O + LacCer <=> beta D-Galactose + Glucocerebroside  (cytosol)
   Genes: 1511761_._4_._peg_._1057 or 1511761_._4_._peg_._1511

3. Sphingomyelin cholinephosphohydrolase (rxn01844_c), EC 3.1.4.12
   H2O + Sphingomyelin <=> H+ + Ceramide + Phosphocholine  (cytosol)
   Genes: 1511761_._4_._peg_._31

4. Acylneuraminyl hydrolase (rxn02821_c), EC 3.2.1.18
   Neu5Ac + Cerebroside <=> H2O + GM4  (cytosol)
   Genes: 1511761_._4_._peg_._1093 or 1511761_._4_._peg_._1120